EMBL GEMs Nocardioides alkalitolerans DSM 16699: Carbohydrates and related molecules
Organism: Nocardioides alkalitolerans DSM 16699
9 reactions and 3 genes.
The model file names no subsystems; reactions are grouped by the subsystem or pathway that their identifiers have in BiGG, VMH, KEGG or MetaCyc, so a group may be only a fragment of its pathway.

1. Aldehyde dehydrogenase  propanal  NAD
   H2O + NAD+ + Propanal → 2 H+ + NADH + Propionate (n-C3:0)  (cytosol)
   Genes: WP_028473261.1

2. Aldehyde dehydrogenase  aminoacetaldehyde  NAD
   H2O + NAD+ + Aminoacetaldehyde → Glycine + H+ + NADH  (cytosol)
   Genes: WP_028473261.1

3. Aldehyde dehydrogenase  hexanal  NAD, EC 1.2.1.3, 1.2.1.36, 1.2.1.48
   H2O + NAD+ + Hexanal → 2 H+ + Hexanoate (n-C6:0) + NADH  (cytosol)
   Genes: WP_028473261.1

4. Arabinose reductase, EC 1.1.1.2, 1.1.1.21
   L-Arabinose + H+ + NADPH ⇌ NADP+ + L Arabinitol  (cytosol)
   Genes: WP_043644097.1

5. Glucarate dehydratase, EC 4.2.1.40
   D-Glucarate → H2O + 5 Dehydro 4 deoxy D glucarate  (cytosol)
   Genes: WP_084541609.1

6. 5 dehydro 4 deoxyglucarate aldolase, EC 4.1.2.20
   5 Dehydro 4 deoxy D glucarate → Pyruvate + 2 Hydroxy 3 oxopropanoate  (cytosol)

7. 2 hydroxy 3 oxopropionate reductase  NAD, EC 1.1.1, 1.1.1.60
   (R)-Glycerate + NAD+ ⇌ H+ + NADH + 2 Hydroxy 3 oxopropanoate  (cytosol)

8. Gluconokinase, EC 2.7.1.12
   ATP + D Gluconate → 6-Phospho-D-gluconate + ADP + H+  (cytosol)

9. B phosphoglucomutase, EC 5.4.2.6
   Beta D glucose 6 phosphate ⇌ Beta D Glucose 1 phosphate  (cytosol)

Genes: WP_028473261.1, WP_043644097.1, WP_084541609.1